Murein Recycling in Thermodesulfobacterium hveragerdense DSM 12571
Subsystem of EMBL GEMs Thermodesulfobacterium hveragerdense DSM 12571, a genome-scale metabolic model of Thermodesulfobacterium hveragerdense DSM 12571. It holds 30 reactions and 11 genes.
The model file names no subsystems; reactions are grouped by the subsystem or pathway that their identifiers have in BiGG, VMH, KEGG or MetaCyc, so a group may be only a fragment of its pathway.

1. Murein D,D-endopeptidase (murein4px4px4p) (periplasm)
   H2O + Three disacharide linked murein units (tetrapeptide crosslinked tetrapeptide (A2pm->D-ala) & tetrapeptide corsslinked tetrapeptide (A2pm->D-ala)) (middle of chain) -> Three disacharide linked murein units (tetrapeptide crosslinked tetrapeptide (A2pm->D-ala), one uncrosslinked tetrapaptide) (middle of chain)  (periplasm)

2. Murein lytic transglycosylase (murein4px4p4p) (periplasm)
   Three disacharide linked murein units (tetrapeptide crosslinked tetrapeptide (A2pm->D-ala), one uncrosslinked tetrapaptide) (middle of chain) -> N-Acetyl-D-glucosamine(anhydrous)N-Acetylmuramyl-tetrapeptide + Two disacharide linked murein units, tetrapeptide corsslinked tetrapeptide (A2pm->D-ala) (middle of chain)  (periplasm)
   Genes: WP_051173240.1 or WP_083960784.1 or WP_083960836.1

3. N-Acetyl-D-glucosamine(anhydrous)N-Acetylmuramyl-tetrapeptide amidase (periplasm)
   N-Acetyl-D-glucosamine(anhydrous)N-Acetylmuramyl-tetrapeptide + H2O -> L-alanine-D-glutamate-meso-2,6-diaminoheptanedioate-D-alanine + N-Acetyl-D-glucosamine(anhydrous)N-Acetylmuramic acid  (periplasm)
   Genes: WP_051173224.1

4. Tetrapeptide L,D-carboxypeptidase (periplasm)
   L-alanine-D-glutamate-meso-2,6-diaminoheptanedioate-D-alanine + H2O -> L-alanine-D-glutamate-meso-2,6-diaminoheptanedioate + D-Alanine  (periplasm)

5. Tripeptide (LalaDgluMdap) transport via ABC system (periplasm)
   ATP [cytosol] + H2O [cytosol] + L-alanine-D-glutamate-meso-2,6-diaminoheptanedioate [periplasm] -> L-alanine-D-glutamate-meso-2,6-diaminoheptanedioate [cytosol] + ADP [cytosol] + H+ [cytosol] + Phosphate [cytosol]

6. UDP-N-acetylmuramate:L-alanyl-gamma-D-glutamyl-meso-diaminopimelate ligase
   L-alanine-D-glutamate-meso-2,6-diaminoheptanedioate + ATP + UDP-N-acetylmuramate -> ADP + H+ + Phosphate + UDP-N-acetylmuramoyl-L-alanyl-D-gamma-glutamyl-meso-2,6-diaminopimelate  (cytosol)
   Genes: WP_051173332.1

7. GlcNAc-anhMurNAc transport in via proton symport (periplasm)
   N-Acetyl-D-glucosamine(anhydrous)N-Acetylmuramic acid [periplasm] + H+ [periplasm] -> N-Acetyl-D-glucosamine(anhydrous)N-Acetylmuramic acid [cytosol] + H+ [cytosol]
   Genes: WP_028841396.1

8. N-Acetyl-D-glucosamine(anhydrous)N-Acetylmuramyl beta -1,4-N-acetylglucosaminidase
   N-Acetyl-D-glucosamine(anhydrous)N-Acetylmuramic acid + H2O -> N-Acetyl-D-glucosamine + 1,6-anhydrous-N-Acetylmuramate  (cytosol)
   Genes: WP_028841533.1

9. N-acetylglucosamine kinase, EC 2.7.1.59
   N-Acetyl-D-glucosamine + ATP -> N-Acetyl-D-glucosamine 6-phosphate + ADP + H+  (cytosol)

10. 1,6-anhydrous-N-Acetylmuramate kinase
   1,6-anhydrous-N-Acetylmuramate + ATP + H2O -> N-acetylmuramate 6-phosphate + ADP + H+  (cytosol)

11. GlcNAc-anhMurNAc tetrapeptide transport in via proton symport (periplasm)
   N-Acetyl-D-glucosamine(anhydrous)N-Acetylmuramyl-tetrapeptide [periplasm] + H+ [periplasm] -> N-Acetyl-D-glucosamine(anhydrous)N-Acetylmuramyl-tetrapeptide [cytosol] + H+ [cytosol]
   Genes: WP_028841396.1

12. N-Acetyl-D-glucosamine(anhydrous)N-Acetylmuramyl-tetrapeptide amidase
   N-Acetyl-D-glucosamine(anhydrous)N-Acetylmuramyl-tetrapeptide + H2O -> L-alanine-D-glutamate-meso-2,6-diaminoheptanedioate-D-alanine + N-Acetyl-D-glucosamine(anhydrous)N-Acetylmuramic acid  (cytosol)
   Genes: WP_051173224.1

13. Tetrapeptide L,D-carboxypeptidase
   L-alanine-D-glutamate-meso-2,6-diaminoheptanedioate-D-alanine + H2O -> L-alanine-D-glutamate-meso-2,6-diaminoheptanedioate + D-Alanine  (cytosol)
   Genes: WP_028841671.1

14. UDP-N-acetylmuramate:L-alanyl-gamma-D-glutamyl-meso-diaminopimelate-D-alanine ligase
   L-alanine-D-glutamate-meso-2,6-diaminoheptanedioate-D-alanine + ATP + UDP-N-acetylmuramate -> ADP + H+ + Phosphate + UDP-N-acetylmuramoyl-L-alanyl-D-gamma-glutamyl-meso-2,6-diaminopimelate-D-alanine  (cytosol)
   Genes: WP_051173332.1

15. UDP-N-acetylmuramoyl-L-alanyl-D-gamma-glutamyl-meso-2,6-diaminopimelate-D-alanine L,D-carboxypeptidase
   H2O + UDP-N-acetylmuramoyl-L-alanyl-D-gamma-glutamyl-meso-2,6-diaminopimelate-D-alanine -> D-Alanine + UDP-N-acetylmuramoyl-L-alanyl-D-gamma-glutamyl-meso-2,6-diaminopimelate  (cytosol)
   Genes: WP_028841671.1

16. N-Acetyl-D-glucosamine(anhydrous)N-Acetylmuramyl-tetrapeptide L,D-carboxypeptidase
   N-Acetyl-D-glucosamine(anhydrous)N-Acetylmuramyl-tetrapeptide + H2O -> D-Alanine + N-Acetyl-D-glucosamine(anhydrous)N-Acetylmuramyl-tripeptide  (cytosol)
   Genes: WP_028841671.1

17. N-Acetyl-D-glucosamine(anhydrous)N-Acetylmuramyl-tripeptide amidase
   N-Acetyl-D-glucosamine(anhydrous)N-Acetylmuramyl-tripeptide + H2O -> L-alanine-D-glutamate-meso-2,6-diaminoheptanedioate + N-Acetyl-D-glucosamine(anhydrous)N-Acetylmuramic acid  (cytosol)
   Genes: WP_051173224.1

18. N-Acetyl-D-glucosamine(anhydrous)N-Acetylmuramyl-tripeptide beta -1,4-N-acetylglucosaminidase
   N-Acetyl-D-glucosamine(anhydrous)N-Acetylmuramyl-tripeptide + H2O -> N-Acetyl-D-glucosamine + 1,6-anhydrous-N-Acetylmuramyl-tripeptide  (cytosol)
   Genes: WP_028841533.1

19. Anhydrous-N-Acetylmuramyl-tripeptide amidase
   1,6-anhydrous-N-Acetylmuramyl-tripeptide + H2O -> L-alanine-D-glutamate-meso-2,6-diaminoheptanedioate + 1,6-anhydrous-N-Acetylmuramate  (cytosol)
   Genes: WP_051173224.1

20. N-Acetyl-D-glucosamine(anhydrous)N-Acetylmuramyl-tetrapeptide beta -1,4-N-acetylglucosaminidase
   N-Acetyl-D-glucosamine(anhydrous)N-Acetylmuramyl-tetrapeptide + H2O -> N-Acetyl-D-glucosamine + 1,6-anhydrous-N-Acetylmuramyl-tetrapeptide  (cytosol)
   Genes: WP_028841533.1

21. Anhydrous-N-Acetylmuramyl-tetrapeptide amidase
   1,6-anhydrous-N-Acetylmuramyl-tetrapeptide + H2O -> L-alanine-D-glutamate-meso-2,6-diaminoheptanedioate-D-alanine + 1,6-anhydrous-N-Acetylmuramate  (cytosol)
   Genes: WP_051173224.1

22. Anhydrous-N-Acetylmuramyl-tetrapeptide L,D-carboxypeptidase
   1,6-anhydrous-N-Acetylmuramyl-tetrapeptide + H2O -> D-Alanine + 1,6-anhydrous-N-Acetylmuramyl-tripeptide  (cytosol)
   Genes: WP_028841671.1

23. Murein D,D-endopeptidase (murein4px4p) (periplasm)
   H2O + Two disacharide linked murein units, tetrapeptide corsslinked tetrapeptide (A2pm->D-ala) (middle of chain) -> Two linked disacharide tetrapeptide murein units (uncrosslinked, middle of chain)  (periplasm)

24. Murein lytic transglycosylase (murein4p4p) (periplasm)
   Two linked disacharide tetrapeptide murein units (uncrosslinked, middle of chain) -> 2 N-Acetyl-D-glucosamine(anhydrous)N-Acetylmuramyl-tetrapeptide  (periplasm)
   Genes: WP_051173240.1 or WP_083960784.1 or WP_083960836.1

25. Murein L,D-endopeptidase (murein3px3p) (periplasm)
   H2O + Two disacharide linked murein units, tripeptide crosslinked tripeptide (A2pm->A2pm) (middle of chain) -> Two linked disacharide tripeptide murein units (uncrosslinked, middle of chain)  (periplasm)
   Genes: WP_028841712.1 or WP_051173028.1 or WP_083960838.1

26. Murein lytic transglycosylase (murein3p3p) (periplasm)
   Two linked disacharide tripeptide murein units (uncrosslinked, middle of chain) -> 2 N-Acetyl-D-glucosamine(anhydrous)N-Acetylmuramyl-tripeptide  (periplasm)
   Genes: WP_051173240.1 or WP_083960784.1 or WP_083960836.1

27. N-Acetyl-D-glucosamine(anhydrous)N-Acetylmuramyl-tripeptide amidase (periplasm)
   N-Acetyl-D-glucosamine(anhydrous)N-Acetylmuramyl-tripeptide + H2O -> L-alanine-D-glutamate-meso-2,6-diaminoheptanedioate + N-Acetyl-D-glucosamine(anhydrous)N-Acetylmuramic acid  (periplasm)
   Genes: WP_051173224.1

28. GlcNAc-anhMurNAc tripeptide transport in via proton symport (periplasm)
   N-Acetyl-D-glucosamine(anhydrous)N-Acetylmuramyl-tripeptide [periplasm] + H+ [periplasm] -> N-Acetyl-D-glucosamine(anhydrous)N-Acetylmuramyl-tripeptide [cytosol] + H+ [cytosol]
   Genes: WP_028841396.1

29. Murein L,D-endopeptidase (murein5px3p) (periplasm)
   H2O + Two disacharide linked murein units, pentapeptide corsslinked tripeptide (A2pm->A2pm) (middle of chain) -> Two linked disacharide pentapeptide and tripeptide murein units (uncrosslinked, middle of chain)  (periplasm)
   Genes: WP_028841712.1 or WP_051173028.1 or WP_083960838.1

30. Murein lytic transglycosylase (murein4p3p) (periplasm)
   Two linked disacharide tetrapeptide and tripeptide murein units (uncrosslinked, middle of chain) -> N-Acetyl-D-glucosamine(anhydrous)N-Acetylmuramyl-tripeptide + N-Acetyl-D-glucosamine(anhydrous)N-Acetylmuramyl-tetrapeptide  (periplasm)
   Genes: WP_051173240.1 or WP_083960784.1 or WP_083960836.1